MapMan bin: Redox homeostasis > glutathione-based redox regulation > glutathione biosynthesis > glutathione synthetase (GS)
Species: Utricularia gibba
Database: MapMan bin assignment (PLAZA 5.0)
Identifier: 10.3.1.2
Parent bin: Redox homeostasis > glutathione-based redox regulation > glutathione biosynthesis

Genes assigned to this bin (1):
- unitig_26.g9470
